Organism: Allium sativum
Source: MapMan bin assignment (PLAZA 5.0)

Genes assigned to this bin (1):
- Asa7G03097

MapMan bin: Protein biosynthesis > organelle machinery > mitochondrial ribosome > large ribosomal subunit proteome > component mtRPL2-C-terminal
Identifier: 17.7.1.1.3
Parent bin: Protein biosynthesis > organelle machinery > mitochondrial ribosome > large ribosomal subunit proteome
